MapMan bin: Protein translocation > chloroplast > inner envelope TIC translocation system > TIC-20 complex > component Tic100
Species: Anthoceros agrestis
Database: MapMan bin assignment (PLAZA 5.0)
Identifier: 23.1.3.1.3
Parent bin: Protein translocation > chloroplast > inner envelope TIC translocation system > TIC-20 complex

Genes assigned to this bin (1):
- AagrBONN_evm.TU.Sc2ySwM_344.1665
